Organism: Pseudoluteimonas lycopersici. Proteins placed by automatic annotation (unreviewed entries).

Sub-pathway: D-ribose 5-phosphate from beta-D-ribopyranose
Step 2 of 2: ribokinase (EC 2.7.1.15). Genes: rbsK (FNZ56_06785, A0A516V515)
  D-ribose + ATP = D-ribose 5-phosphate + ADP + H(+) [RHEA:13697]

Pathway: D-ribose degradation (carbohydrate metabolism) in Pseudoluteimonas lycopersici.
